PGSC0003DMG400001376 targets
Solanum tuberosum, PlantRegMap

Method: promoter scan with the factor's binding motif, no further support

Genes with the motif in their promoter (318):
PGSC0003DMG400043596 PGSC0003DMG400023803 PGSC0003DMG400005847 PGSC0003DMG400045388 PGSC0003DMG400022727 PGSC0003DMG400038718 PGSC0003DMG400042736 PGSC0003DMG400016149 PGSC0003DMG400008043 PGSC0003DMG400029403 PGSC0003DMG400047276 PGSC0003DMG400022900 PGSC0003DMG400024757 PGSC0003DMG400023345 PGSC0003DMG400029480 PGSC0003DMG400012844 PGSC0003DMG400024825 PGSC0003DMG400034890 PGSC0003DMG400009314 PGSC0003DMG400017234 PGSC0003DMG400033072 PGSC0003DMG401016888 PGSC0003DMG400015267 PGSC0003DMG400006208 PGSC0003DMG400041158
PGSC0003DMG400024072 PGSC0003DMG400002618 PGSC0003DMG400011840 PGSC0003DMG400004235 PGSC0003DMG400022311 PGSC0003DMG400026127 PGSC0003DMG400016578 PGSC0003DMG400014873 PGSC0003DMG400029727 PGSC0003DMG400015749 PGSC0003DMG400005079 PGSC0003DMG400008568 PGSC0003DMG400040275 PGSC0003DMG400028653 PGSC0003DMG400017954 PGSC0003DMG400046296 PGSC0003DMG400002631 PGSC0003DMG400024241 PGSC0003DMG401011204 PGSC0003DMG400031266 PGSC0003DMG400009679 PGSC0003DMG400007169 PGSC0003DMG400042126 PGSC0003DMG400021109 PGSC0003DMG400019576
PGSC0003DMG400022551 PGSC0003DMG400003848 PGSC0003DMG400000395 PGSC0003DMG400014912 PGSC0003DMG400018098 PGSC0003DMG400015601 PGSC0003DMG400003407 PGSC0003DMG400019004 PGSC0003DMG400022861 PGSC0003DMG400013271 PGSC0003DMG400029680 PGSC0003DMG400013378 PGSC0003DMG400042279 PGSC0003DMG400023822 PGSC0003DMG400003190 PGSC0003DMG400042369 PGSC0003DMG400009547 PGSC0003DMG400009223 PGSC0003DMG400017335 PGSC0003DMG400007898 PGSC0003DMG400004868 PGSC0003DMG400021158 PGSC0003DMG400008404 PGSC0003DMG400023576 PGSC0003DMG400013036
PGSC0003DMG402006664 PGSC0003DMG400003811 PGSC0003DMG400043936 PGSC0003DMG400012919 PGSC0003DMG400011429 PGSC0003DMG400039490 PGSC0003DMG400036634 PGSC0003DMG400045025 PGSC0003DMG400021979 PGSC0003DMG400026413 PGSC0003DMG400006505 PGSC0003DMG400030997 PGSC0003DMG400007160 PGSC0003DMG400021214 PGSC0003DMG400007527 PGSC0003DMG400013431 PGSC0003DMG400004037 PGSC0003DMG402011945 PGSC0003DMG400016227 PGSC0003DMG400005307 PGSC0003DMG400037793 PGSC0003DMG402019736 PGSC0003DMG400009892 PGSC0003DMG400000128 PGSC0003DMG400018458
PGSC0003DMG404010822 PGSC0003DMG400020811 PGSC0003DMG400004765 PGSC0003DMG400016872 PGSC0003DMG402010822 PGSC0003DMG400009947 PGSC0003DMG400022397 PGSC0003DMG400007892 PGSC0003DMG400016032 PGSC0003DMG400012756 PGSC0003DMG400018502 PGSC0003DMG402023061 PGSC0003DMG400020499 PGSC0003DMG400019464 PGSC0003DMG400022856 PGSC0003DMG400004231 PGSC0003DMG400013634 PGSC0003DMG400012191 PGSC0003DMG400016211 PGSC0003DMG400035689 PGSC0003DMG400038164 PGSC0003DMG400036026 PGSC0003DMG400003568 PGSC0003DMG400023119 PGSC0003DMG400037226
PGSC0003DMG400014930 PGSC0003DMG400005920 PGSC0003DMG400010062 PGSC0003DMG400027194 PGSC0003DMG400014063 PGSC0003DMG400006941 PGSC0003DMG400000408 PGSC0003DMG400029632 PGSC0003DMG400003341 PGSC0003DMG400002920 PGSC0003DMG400026501 PGSC0003DMG400007908 PGSC0003DMG400012574 PGSC0003DMG400045443 PGSC0003DMG400034348 PGSC0003DMG400027899 PGSC0003DMG400027783 PGSC0003DMG400040313 PGSC0003DMG400010092 PGSC0003DMG400004731 PGSC0003DMG400034764 PGSC0003DMG400020416 PGSC0003DMG400023483 PGSC0003DMG400023815 PGSC0003DMG400005409
PGSC0003DMG400023363 PGSC0003DMG400002727 PGSC0003DMG400023759 PGSC0003DMG401014833 PGSC0003DMG402024041 PGSC0003DMG402013245 PGSC0003DMG400031162 PGSC0003DMG400000114 PGSC0003DMG400023074 PGSC0003DMG400032166 PGSC0003DMG400036984 PGSC0003DMG400000166 PGSC0003DMG402003179 PGSC0003DMG400043659 PGSC0003DMG400000139 PGSC0003DMG400003739 PGSC0003DMG400029208 PGSC0003DMG400010416 PGSC0003DMG400025217 PGSC0003DMG400015908 PGSC0003DMG400002124 PGSC0003DMG400000579 PGSC0003DMG400000719 PGSC0003DMG400040389 PGSC0003DMG400022659
PGSC0003DMG400037052 PGSC0003DMG400002520 PGSC0003DMG400001597 PGSC0003DMG401024306 PGSC0003DMG400016591 PGSC0003DMG400040968 PGSC0003DMG400004602 PGSC0003DMG400020338 PGSC0003DMG400028961 PGSC0003DMG400026236 PGSC0003DMG402030469 PGSC0003DMG400038050 PGSC0003DMG400005638 PGSC0003DMG402029598 PGSC0003DMG402002721 MLO PGSC0003DMG402025863 PGSC0003DMG401028570 PGSC0003DMG400024690 PGSC0003DMG400030919 PGSC0003DMG400019997 PGSC0003DMG400008736 PGSC0003DMG400044988 PGSC0003DMG402027271 PGSC0003DMG400014179
PGSC0003DMG400009938 PGSC0003DMG400025930 PGSC0003DMG401010822 PGSC0003DMG400026944 PGSC0003DMG400020708 PGSC0003DMG400034443 PGSC0003DMG400004367 PGSC0003DMG400001097 PGSC0003DMG400017586 PGSC0003DMG400021814 PGSC0003DMG400018745 PGSC0003DMG400007577 PGSC0003DMG401000916 PGSC0003DMG400021663 PGSC0003DMG400039656 PGSC0003DMG400031295 PGSC0003DMG400002636 PGSC0003DMG400006662 PGSC0003DMG400013537 PGSC0003DMG400023059 PGSC0003DMG400042599 PGSC0003DMG400019348 PGSC0003DMG400019830 PGSC0003DMG400012769 PGSC0003DMG400010202
PGSC0003DMG400015906 PGSC0003DMG400004435 PGSC0003DMG400030077 PGSC0003DMG402032158 PGSC0003DMG400003851 PGSC0003DMG400035041 PGSC0003DMG402011427 PGSC0003DMG400006019 PGSC0003DMG402024581 PGSC0003DMG400040436 PGSC0003DMG400046462 PGSC0003DMG400012273 PGSC0003DMG400021304 PGSC0003DMG400017165 PGSC0003DMG400009000 PGSC0003DMG400012882 PGSC0003DMG400021639 PGSC0003DMG400018713 PGSC0003DMG400022761 PGSC0003DMG400024192 PGSC0003DMG400003748 PGSC0003DMG400006531 PGSC0003DMG400005269 PGSC0003DMG400000297 PGSC0003DMG400004030
PGSC0003DMG400019569 PGSC0003DMG400045123 PGSC0003DMG400039675 PGSC0003DMG400045866 PGSC0003DMG400019241 PGSC0003DMG400006849 PGSC0003DMG400016754 PGSC0003DMG400015885 PGSC0003DMG400003879 PGSC0003DMG400026701 PGSC0003DMG400043797 PGSC0003DMG400011810 PGSC0003DMG400015602 PGSC0003DMG400046150 PGSC0003DMG400014027 PGSC0003DMG402031803 PGSC0003DMG400035510 PGSC0003DMG400028892 PGSC0003DMG400047334 PGSC0003DMG400043982 PGSC0003DMG400016876 PGSC0003DMG400028509 PGSC0003DMG400025932 PGSC0003DMG400046744 PGSC0003DMG400012558
PGSC0003DMG402007021 PGSC0003DMG400015407 PGSC0003DMG400011842 PGSC0003DMG400025824 PGSC0003DMG400044163 PGSC0003DMG400006890 PGSC0003DMG400021219 PGSC0003DMG400038038 PGSC0003DMG400040272 PGSC0003DMG400027189 PGSC0003DMG402016557 PGSC0003DMG400002040 PGSC0003DMG400015492 PGSC0003DMG400021445 PGSC0003DMG400021220 PGSC0003DMG400015681 PGSC0003DMG400030694 PGSC0003DMG400023945 PGSC0003DMG400034454 PGSC0003DMG400028216 PGSC0003DMG400005200 PGSC0003DMG401018402 PGSC0003DMG400019772 PGSC0003DMG400027567 PGSC0003DMG400022405
PGSC0003DMG400035375 PGSC0003DMG400006840 PGSC0003DMG400026112 PGSC0003DMG400043644 PGSC0003DMG404016981 PGSC0003DMG400026503 PGSC0003DMG400020064 PGSC0003DMG400024260 PGSC0003DMG400020626 PGSC0003DMG400022987 PGSC0003DMG400026511 PGSC0003DMG400021785 PGSC0003DMG401017934 PGSC0003DMG402030580 PGSC0003DMG400029619 PGSC0003DMG400027359 PGSC0003DMG400030395 PGSC0003DMG400027399
